Serine biosynthesis in Marinilongibacter aquaticus YYF0007

Genome GCF_020149935.1 (Bacteroidota); 4 of 4 orthologous groups present.

- SerA, Phosphoglycerate dehydrogenase (COG0111; EC 1.1.1.95): LAG90_RS03455 (WP_261450902.1, 313 aa), LAG90_RS11080 (WP_261447441.1, 312 aa), LAG90_RS11935 (WP_261447637.1, 326 aa), LAG90_RS16450 (WP_261449286.1, 633 aa)
  (2R)-3-phosphoglycerate + NAD(+) = 3-phosphooxypyruvate + NADH + H(+)
- SerC, Phosphoserine aminotransferase (COG1932; EC 2.6.1.52): LAG90_RS04690 (WP_261451141.1, 354 aa)
  (1) O-phospho-L-serine + 2-oxoglutarate = 3-phosphooxypyruvate + L-glutamate. (2) 4-(phosphooxy)-L-threonine + 2-oxoglutarate = (R)-3-hydroxy-2-oxo-4-phosphooxybutanoate + L-glutamate
- SerB, Phosphoserine phosphatase (COG0560; EC 3.1.3.3): LAG90_RS16450 (WP_261449286.1, 633 aa)
  (1) O-phospho-L-serine + H2O = L-serine + phosphate. (2) O-phospho-D-serine + H2O = D-serine + phosphate
- GlyA, Glycine/serine hydroxymethyltransferase (COG0112; EC 2.1.2.1): LAG90_RS08175 (WP_261451902.1, 426 aa)
  (6R)-5,10-methylene-5,6,7,8-tetrahydrofolate + glycine + H2O = (6S)-5,6,7,8-tetrahydrofolate + L-serine
